Arginine and proline metabolism in Rhizobium leguminosarum bv. viciae (strain 3841)
Subsystem of Path2Models BMID000000141475, a genome-scale metabolic model of Rhizobium leguminosarum bv. viciae (strain 3841). It holds 51 reactions and 76 genes.
The model assigns no subsystems; reactions are grouped by the KEGG pathway of their KEGG reaction, so a group may be only a fragment of its pathway. Arrows are two-way because the pipeline did not curate directions.

1. 2-(Nomega-L-arginino)succinate arginine-lyase (fumarate-forming) (MNXR782_i), EC 4.3.2.1
   L-argininium(1+) + fumarate(2-) ⇌ (N(omega)-L-arginino)succinate(1-)  (intracellular)
   Genes: argH [RL4323]

2. L-Citrulline:L-aspartate ligase (AMP-forming) (MNXR783_i), EC 6.3.4.5
   H(+) + diphosphate(3-) + AMP + (N(omega)-L-arginino)succinate(1-) ⇌ L-citrulline zwitterion + ATP + L-aspartate(1-)  (intracellular)
   Genes: RL_RS15440 [RL2987] or RL_RS23260 [RL4515]

3. N-acetyl-L-citrulline amidohydrolase (MNXR8886_i), EC 3.5.1.16, 3.5.1.-
   H2O + N-acetyl-L-citrullinate ⇌ L-citrulline zwitterion + acetate  (intracellular)
   Genes: argE [pRL120633]

4. N2-Acetyl-L-ornithine amidohydrolase (MNXR437_i), EC 3.5.1.14, 3.5.1.16
   H2O + N(2)-acetyl-L-ornithine zwitterion ⇌ L-ornithinium(1+) + acetate  (intracellular)
   Genes: argE [pRL120633] or argJ [RL4296]

5. L-Arginine amidinohydrolase (MNXR780_i), EC 3.5.3.1
   H2O + L-argininium(1+) ⇌ L-ornithinium(1+) + urea  (intracellular)
   Genes: rocF [RL4384]

6. N2-Acetyl-L-ornithine:L-glutamate N-acetyltransferase (MNXR33559_i), EC 2.3.1.35
   L-ornithinium(1+) + N-acetyl-L-glutamate(2-) ⇌ N(2)-acetyl-L-ornithine zwitterion + L-glutamate  (intracellular)
   Genes: argJ [RL4296] or argE [pRL120633]

7. N2-Acetyl-L-ornithine:2-oxoglutarate aminotransferase (MNXR30610_i), EC 2.6.1.11
   2-oxoglutarate + N(2)-acetyl-L-ornithine zwitterion ⇌ 2-acetamido-5-oxopentanoate + L-glutamate  (intracellular)
   Genes: RL_RS02885 [RL0549]

8. N-acetyl-L-glutamate-5-semialdehyde:NADP+ 5-oxidoreductase (phosphrylating) (MNXR571_i), EC 1.2.1.38
   H(+) + N-acetyl-L-gamma-glutamyl phosphate(3-) + NADPH ⇌ 2-acetamido-5-oxopentanoate + NADP(+) + phosphate  (intracellular)
   Genes: argC [RL1668]

9. L-Glutamate:NADP+ oxidoreductase (deaminating) (MNXR33333_i), EC 1.4.1.13, 1.4.1.2, 1.4.1.3, 1.4.1.4
   H2O + NADP(+) + L-glutamate ⇌ H(+) + NH4(+) + 2-oxoglutarate + NADPH  (intracellular)
   Genes: RL_RS27690 [pRL100054] or RL_RS17735 [RL3443] or RL_RS19115 [RL3707] or RL_RS21075 [RL4084] or gltB [RL4085] or RL_RS23045 [RL4471] or RL_RS24285 [RL4720] or RL_RS29560 [pRL100431] or RL_RS34960 [pRL120409]

10. L-glutamate:NAD+ oxidoreductase (deaminating) (MNXR32818_i), EC 1.4.1.2, 1.4.1.3, 1.4.1.4
   H2O + NAD(+) + L-glutamate ⇌ H(+) + NADH(2-) + NH4(+) + 2-oxoglutarate  (intracellular)
   Genes: RL_RS24285 [RL4720] or RL_RS27690 [pRL100054] or RL_RS17735 [RL3443] or RL_RS19115 [RL3707] or RL_RS21075 [RL4084] or gltB [RL4085] or RL_RS23045 [RL4471] or RL_RS29560 [pRL100431] or RL_RS34960 [pRL120409]

11. L-Ornithine:2-oxo-acid aminotransferase (MNXR32762_i), EC 2.6.1.13
   L-ornithinium(1+) + 2-oxoglutarate ⇌ L-glutamic 5-semialdehyde zwitterion + L-glutamate  (intracellular)
   Genes: rocD [RL4385]

12. L-Glutamate 5-semialdehyde:NAD+ oxidoreductase (MNXR32297_i), EC 1.5.1.12
   H2O + L-glutamic 5-semialdehyde zwitterion + NAD(+) ⇌ 2 H(+) + NADH(2-) + L-glutamate  (intracellular)
   Genes: putA [pRL120554]

13. L-Glutamate:ammonia ligase (ADP-forming) (MNXR32767_i), EC 6.3.1.2
   H(+) + L-glutamine zwitterion + ADP + phosphate ⇌ NH4(+) + ATP + L-glutamate  (intracellular)
   Genes: RL_RS03955 [RL0755] or RL_RS07610 [RL1466] or glnA [RL2392] or RL_RS17225 [RL3346] or RL_RS18280 [RL3549] or glnT [pRL110554] or RL_RS13545 [RL2623]

14. L-Glutamine amidohydrolase (MNXR32746_i), EC 1.4.1.13, 1.4.7.1, 3.5.1.2, 3.5.1.38, 4.3.3.6, 6.3.5.4, 6.3.5.5
   H2O + L-glutamine zwitterion ⇌ NH4(+) + L-glutamate  (intracellular)
   Genes: RL_RS13545 [RL2623] or RL_RS03955 [RL0755] or RL_RS07610 [RL1466] or glnA [RL2392] or RL_RS17225 [RL3346] or RL_RS18280 [RL3549] or glnT [pRL110554]

15. (S)-1-pyrroline-5-carboxylate:NAD+ oxidoreductase (MNXR32068_i), EC 1.5.1.-, 1.5.1.12
   2 H2O + (S)-1-pyrroline-5-carboxylate + NAD(+) ⇌ H(+) + NADH(2-) + L-glutamate  (intracellular)
   Genes: putA [pRL120554]

16. (S)-1-pyrroline-5-carboxylate:NADP+ oxidoreductase (MNXR32829_i), EC 1.5.1.12
   2 H2O + (S)-1-pyrroline-5-carboxylate + NADP(+) ⇌ H(+) + NADPH + L-glutamate  (intracellular)
   Genes: putA [pRL120554]

17. acetyl-CoA:L-glutamate N-acetyltransferase (MNXR30582_i), EC 2.1.4.1, 2.3.1.1
   H(+) + CoA + N-acetyl-L-glutamate(2-) ⇌ acetyl-CoA(4-) + L-glutamate  (intracellular)
   Genes: argJ [RL4296]

18. L-erythro-4-hydroxyglutamate:2-oxoglutarate aminotransferase (MNXR59766_i), EC 2.6.1.1, 2.6.1.23
   2-oxoglutarate + 4-hydroxy-L-glutamate(1-) ⇌ L-glutamate + D-4-hydroxy-2-oxoglutarate  (intracellular)
   Genes: RL_RS17735 [RL3443] or RL_RS23045 [RL4471] or RL_RS29560 [pRL100431] or RL_RS34960 [pRL120409] or RL_RS11810 [RL2283]

19. D-Aspartate:2-oxoglutarate aminotransferase (MNXR59767_i), EC 2.6.1.21
   4-hydroxy-L-glutamate(1-) + oxaloacetate ⇌ D-4-hydroxy-2-oxoglutarate + D-aspartate(1-)  (intracellular)
   Genes: RL_RS11810 [RL2283] or RL_RS17735 [RL3443] or RL_RS23045 [RL4471] or RL_RS29560 [pRL100431] or RL_RS34960 [pRL120409]

20. D-4-Hydroxy-2-oxoglutarate glyoxylate-lyase (MNXR56317_i), EC 4.1.1.3, 4.1.2.14, 4.1.3.16
   pyruvate + glyoxylate ⇌ D-4-hydroxy-2-oxoglutarate  (intracellular)
   Genes: RL_RS21465 [RL4162]

21. ATP:L-glutamate 5-phosphotransferase (MNXR32778_i), EC 2.7.2.11
   ATP + L-glutamate ⇌ L-gamma-glutamyl phosphate(2-) + ADP  (intracellular)
   Genes: proB [RL4682]

22. L-glutamate-5-semialdehyde:NADP+ 5-oxidoreductase (phosphorylating) (MNXR2454_i), EC 1.2.1.41
   H(+) + L-gamma-glutamyl phosphate(2-) + NADPH ⇌ L-glutamic 5-semialdehyde zwitterion + NADP(+) + phosphate  (intracellular)
   Genes: RL_RS24100 [RL4683]

23. L-Proline:NADP+ 5-oxidoreductase (MNXR55820_i), EC 1.5.1.2
   2 H(+) + (S)-1-pyrroline-5-carboxylate + NADPH ⇌ L-proline + NADP(+)  (intracellular)
   Genes: proC [RL3460] or RL_RS35020 [pRL120421] or putA [pRL120554]

24. trans-4-Hydroxy-L-proline:NADP+ 5-oxidoreductase (MNXR3012_i), EC 1.5.1.12, 1.5.1.2
   H(+) + H(+) + NADPH + 1-pyrroline-3-hydroxy-5-carboxylate ⇌ NADP(+) + trans-4-hydroxy-L-proline zwitterion  (intracellular)
   Genes: proC [RL3460] or RL_RS35020 [pRL120421]

25. trans-4-Hydroxy-L-proline:NAD+ 5-oxidoreductase (MNXR3011_i), EC 1.5.1.12, 1.5.1.2
   H(+) + H(+) + NADH(2-) + 1-pyrroline-3-hydroxy-5-carboxylate ⇌ NAD(+) + trans-4-hydroxy-L-proline zwitterion  (intracellular)
   Genes: proC [RL3460] or RL_RS35020 [pRL120421]

26. trans-4-Hydroxy-L-proline:(acceptor) oxidoreductase (MNXR59472_i), EC 1.5.-.-, 1.5.1.12, 1.5.99.8
   H(+) + FADH2 + 1-pyrroline-3-hydroxy-5-carboxylate ⇌ trans-4-hydroxy-L-proline zwitterion + FAD  (intracellular)
   Genes: proC [RL3460] or RL_RS35020 [pRL120421]

27. L-Proline:NAD+ 5-oxidoreductase (MNXR4062_i), EC 1.5.1.2, 1.5.99.8
   H(+) + H(+) + NADH(2-) + (S)-1-pyrroline-5-carboxylate ⇌ L-proline + NAD(+)  (intracellular)
   Genes: proC [RL3460] or RL_RS35020 [pRL120421] or putA [pRL120554]

28. L-1-Pyrroline-3-hydroxy-5-carboxylate:NAD+ oxidoreductase (MNXR26532_i), EC 1.5.1.-, 1.5.1.12
   2 H2O + NAD(+) + 1-pyrroline-3-hydroxy-5-carboxylate ⇌ H(+) + NADH(2-) + 4-hydroxy-L-glutamate(1-)  (intracellular)
   Genes: putA [pRL120554]

29. L-1-Pyrroline-3-hydroxy-5-carboxylate:NADP+ oxidoreductase (MNXR26535_i), EC 1.5.1.12
   2 H2O + NADP(+) + 1-pyrroline-3-hydroxy-5-carboxylate ⇌ H(+) + 4-hydroxy-L-glutamate(1-) + NADPH  (intracellular)
   Genes: putA [pRL120554]

30. L-erythro-4-Hydroxyglutamate:NAD+ oxidoreductase (MNXR54919_i), EC 1.5.1.12, 1.5.99.8
   H2O + L-4-hydroxyglutamate semialdehyde + NAD(+) ⇌ 2 H(+) + NADH(2-) + 4-hydroxy-L-glutamate(1-)  (intracellular)
   Genes: putA [pRL120554]

31. R07417 (MNXR17281_i), EC 1.2.1.-
   H(+) + H(+) + NADH(2-) + 4-(L-gamma-glutamylamino)butanoate ⇌ gamma-glutamyl-gamma-aminobutyraldehyde + H2O + NAD(+)  (intracellular)
   Genes: RL_RS35545 [pRL120529]

32. R07415 (MNXR2613_i), EC 1.4.3.-
   gamma-L-glutamylputrescinium(1+) + H2O + dioxygen ⇌ gamma-glutamyl-gamma-aminobutyraldehyde + NH4(+) + hydrogen peroxide  (intracellular)
   Genes: RL_RS03950 [RL0754]

33. R07418 (MNXR2598_i), EC 1.2.1.-
   2 H(+) + 4-(L-gamma-glutamylamino)butanoate + NADPH ⇌ gamma-glutamyl-gamma-aminobutyraldehyde + H2O + NADP(+)  (intracellular)
   Genes: RL_RS35545 [pRL120529]

34. 4-Aminobutyraldehyde:NAD+ oxidoreductase (MNXR14923_i), EC 1.2.1.3
   H2O + 4-ammoniobutanal + NADP(+) ⇌ 2 H(+) + 4-aminobutanoate + NADPH  (intracellular)
   Genes: RL_RS14170 [RL2745] or RL_RS18615 [RL3613] or adh [RL4267] or amaB [RL4585] or RL_RS28630 [pRL100246] or RL_RS30535 [pRL110154] or RL_RS30640 [pRL110175] or RL_RS36065 [pRL120630]

35. 4-aminobutanal:NAD+ 1-oxidoreductase (MNXR337_i), EC 1.2.1.-, 1.2.1.19, 1.2.1.3
   H2O + 4-ammoniobutanal + NAD(+) ⇌ 2 H(+) + NADH(2-) + 4-aminobutanoate  (intracellular)
   Genes: RL_RS21625 [RL4194] or RL_RS14170 [RL2745] or RL_RS18615 [RL3613] or adh [RL4267] or amaB [RL4585] or RL_RS28630 [pRL100246] or RL_RS30535 [pRL110154] or RL_RS30640 [pRL110175] or RL_RS36065 [pRL120630]

36. N4-Acetylaminobutanal:NAD+ oxidoreductase (MNXR3689_i), EC 1.2.1.3
   2 H(+) + NADH(2-) + 4-acetamidobutanoate ⇌ 4-acetamidobutanal + H2O + NAD(+)  (intracellular)
   Genes: RL_RS14170 [RL2745] or RL_RS18615 [RL3613] or adh [RL4267] or amaB [RL4585] or RL_RS28630 [pRL100246] or RL_RS30535 [pRL110154] or RL_RS30640 [pRL110175] or RL_RS36065 [pRL120630]

37. N-Acetylputrescine:oxygen oxidoreductase(deaminating)(flavin-containing) (MNXR55048_i), EC 1.4.3.4
   H(+) + NH4(+) + 4-acetamidobutanal + hydrogen peroxide ⇌ H(+) + N-acetylputrescinium + H2O + dioxygen  (intracellular)
   Genes: RL_RS32470 [pRL110538] or RL_RS33860 [pRL120187]

38. Urea amidohydrolase (MNXR5297_i), EC 3.5.1.5
   2 H(+) + urea + H2O ⇌ CO(2) + 2 NH4(+)  (intracellular)
   Genes: ureC [RL3731] or RL_RS19255 [RL3734] or RL_RS19265 [RL3735]

39. L-ornithine carboxy-lyase (putrescine-forming) (MNXR3986_i), EC 4.1.1.17
   H(+) + L-ornithinium(1+) ⇌ putrescine + CO(2)  (intracellular)
   Genes: odc2 [RL4156]

40. urea-1-carboxylate amidohydrolase (MNXR681_i), EC 3.5.1.54
   3 H(+) + urea-1-carboxylate + H2O ⇌ 2 CO(2) + 2 NH4(+)  (intracellular)
   Genes: RL_RS12685 [RL2460] or RL_RS29570 [pRL100433] or atzF [pRL90294]

41. 4-Guanidinobutanamide amidohydrolase (MNXR55041_i), EC 3.5.1.4
   H2O + 4-guanidiniumylbutanamide(1+) ⇌ 4-guanidinobutanoic acid zwitterion + NH4(+)  (intracellular)
   Genes: RL_RS26855 [pRL90204]

42. L-ornithine ammonia-lyase (cyclizing; L-proline-forming) (MNXR3985_i), EC 4.3.1.12
   L-ornithinium(1+) ⇌ L-proline + NH4(+)  (intracellular)
   Genes: lhpI [RL0060] or RL_RS15515 [RL3003] or ocd [RL3095] or lhpI [RL4459] or eutC [pRL120053] or RL_RS36665 [pRL120751]

43. Creatinine iminohydrolase (MNXR5481_i), EC 3.5.4.1, 3.5.4.21
   H(+) + creatinine + H2O ⇌ NH4(+) + N-methylhydantoin  (intracellular)
   Genes: RL_RS04660 [RL0891] or RL_RS32825 [pRL110609] or RL_RS34465 [pRL120308] or RL_RS26875 [pRL90208]

44. N-Methylimidazolidine-2,4-dione amidohydrolase (ATP-hydrolysing) (MNXR6117_i), EC 3.5.2.14
   2 H(+) + N-carbamoylsarcosinate + ADP + phosphate ⇌ N-methylhydantoin + 2 H2O + ATP  (intracellular)
   Genes: RL_RS34970 [pRL120411] or RL_RS34975 [pRL120412]

45. L-proline:(acceptor) oxidoreductase (MNXR56693_i), EC 1.5.99.8
   H(+) + AH2 + (S)-1-pyrroline-5-carboxylate ⇌ L-proline + an oxidized electron acceptor  (intracellular)
   Genes: putA [pRL120554] or proC [RL3460] or RL_RS35020 [pRL120421]

46. R00135 (MNXR59113_i), EC 3.4.11.5
   H2O + a peptide ⇌ L-proline + a peptide  (intracellular)
   Genes: pip [RL1539] or pip [RL2538] or RL_RS28750 [pRL100270] or RL_RS26730 [pRL90179] or RL_RS26740 [pRL90181]

47. Agmatine amidinohydrolase (MNXR558_i), EC 3.5.3.11
   H2O + agmatinium(2+) ⇌ urea + putrescine  (intracellular)
   Genes: speB [RL1669] or RL_RS12515 [RL2427] or speB [RL4455] or speB [pRL100366]

48. putrescine:pyruvate aminotransferase (MNXR18336_i), EC 2.6.1.-
   putrescine + pyruvate ⇌ L-alanine zwitterion + 4-ammoniobutanal  (intracellular)
   Genes: RL_RS07615 [RL1467]

49. Urea:carbon-dioxide ligase (ADP-forming) (MNXR5299_i), EC 6.3.4.6
   H(+) + urea-1-carboxylate + ADP + phosphate ⇌ urea + ATP + bicarbonate  (intracellular)
   Genes: RL_RS33690 [pRL120151] or uca [pRL90293]

50. ATP:N-acetyl-L-glutamate 5-phosphotransferase (MNXR382_i), EC 2.7.2.8
   ATP + N-acetyl-L-glutamate(2-) ⇌ N-acetyl-L-gamma-glutamyl phosphate(3-) + ADP  (intracellular)
   Genes: argB [RL0445]

51. Creatinine amidohydrolase (MNXR6028_i), EC 3.5.2.10
   creatinine + H2O ⇌ creatine zwitterion  (intracellular)
   Genes: RL_RS21385 [RL4147] or RL_RS34440 [pRL120303]